Tetrahydrofolate interconversion in Desmospora activa DSM 45169

Class: One-carbon metabolism. Proteins placed by automatic annotation (unreviewed entries).

Member: glycine hydroxymethyltransferase (EC 2.1.2.1). Genes: glyA (C8J48_3088, A0A2T4Z4E7)
  (6R)-5,10-methylene-5,6,7,8-tetrahydrofolate + glycine + H2O = (6S)-5,6,7,8-tetrahydrofolate + L-serine [RHEA:15481]
Member: methylenetetrahydrofolate dehydrogenase (NADP(+)) (EC 1.5.1.5); methenyltetrahydrofolate cyclohydrolase (EC 3.5.4.9). Genes: folD (C8J48_1116, A0A2T4Z9F8)
  (6R)-5,10-methylene-5,6,7,8-tetrahydrofolate + NADP(+) = (6R)-5,10-methenyltetrahydrofolate + NADPH [RHEA:22812]
  (6R)-5,10-methenyltetrahydrofolate + H2O = (6R)-10-formyltetrahydrofolate + H(+) [RHEA:23700]
Other members. Genes: C8J48_2859 (A0A2T4Z3S7)
